Organism: Fictibacillus solisalsi. Proteins placed by automatic annotation (unreviewed entries).

Sub-pathway: isopentenyl diphosphate from 1-deoxy-D-xylulose 5-phosphate
Step 1 of 6: 1-deoxy-D-xylulose-5-phosphate reductoisomerase (EC 1.1.1.267). Genes: dxr (SAMN04488137_1249, A0A1G9UZB6)
  2-C-methyl-D-erythritol 4-phosphate + NADP(+) = 1-deoxy-D-xylulose 5-phosphate + NADPH + H(+) [RHEA:13717]
Step 2 of 6: 2-C-methyl-D-erythritol 4-phosphate cytidylyltransferase (EC 2.7.7.60). Genes: ispD (SAMN04488137_0130, A0A1H0D0W9)
  2-C-methyl-D-erythritol 4-phosphate + CTP + H(+) = 4-CDP-2-C-methyl-D-erythritol + diphosphate [RHEA:13429]
Step 3 of 6: 4-(cytidine 5'-diphospho)-2-C-methyl-D-erythritol kinase (EC 2.7.1.148). Genes: ispE (SAMN04488137_4938, A0A1H0CH35)
  4-CDP-2-C-methyl-D-erythritol + ATP = 4-CDP-2-C-methyl-D-erythritol 2-phosphate + ADP + H(+) [RHEA:18437]
Step 4 of 6: 2-C-methyl-D-erythritol 2,4-cyclodiphosphate synthase (EC 4.6.1.12). Genes: ispF (SAMN04488137_0131, A0A1H0D142)
  4-CDP-2-C-methyl-D-erythritol 2-phosphate = 2-C-methyl-D-erythritol 2,4-cyclic diphosphate + CMP [RHEA:23864]
Step 5 of 6: (E)-4-hydroxy-3-methylbut-2-enyl-diphosphate synthase (flavodoxin) (EC 1.17.7.3). Genes: ispG (SAMN04488137_2087, A0A1G9WCA1)
  (2E)-4-hydroxy-3-methylbut-2-enyl diphosphate + oxidized [flavodoxin] + H2O + 2 H(+) = 2-C-methyl-D-erythritol 2,4-cyclic diphosphate + reduced [flavodoxin] [RHEA:43604]
Step 6 of 6: 4-hydroxy-3-methylbut-2-enyl diphosphate reductase (EC 1.17.7.4). Genes: ispH (SAMN04488137_2099, A0A1G9WCW1)
  dimethylallyl diphosphate + 2 oxidized [2Fe-2S]-[ferredoxin] + H2O = (2E)-4-hydroxy-3-methylbut-2-enyl diphosphate + 2 reduced [2Fe-2S]-[ferredoxin] + 2 H(+) [RHEA:24825]
  isopentenyl diphosphate + 2 oxidized [2Fe-2S]-[ferredoxin] + H2O = (2E)-4-hydroxy-3-methylbut-2-enyl diphosphate + 2 reduced [2Fe-2S]-[ferredoxin] + 2 H(+) [RHEA:24488]

Pathway: isopentenyl diphosphate biosynthesis via DXP pathway (isoprenoid biosynthesis) in Fictibacillus solisalsi.
